Organism: Mus musculus
EC: 4.2.3.12

Function
Involved in the biosynthesis of tetrahydrobiopterin, an essential cofactor of aromatic amino acid hydroxylases. Catalyzes the transformation of 7,8-dihydroneopterin triphosphate into 6-pyruvoyl tetrahydropterin.

Reactions catalysed
Dihydroneopterin triphosphate => Dyspropterin + PPPi

Enzyme or complex: 6-pyruvoyl tetrahydrobiopterin synthase (Pts, UniProt Q9R1Z7)